GDP-alpha-D-mannose biosynthesis in Buttiauxella noackiae ATCC 51607

Class: Nucleotide-sugar biosynthesis. Proteins placed by automatic annotation (unreviewed entries).

Sub-pathway: GDP-alpha-D-mannose from alpha-D-mannose 1-phosphate (GTP route)
Step 1 of 1: mannose-1-phosphate guanylyltransferase (EC 2.7.7.13). Genes: M979_1997 (A0A1B7HPD8)
  alpha-D-mannose 1-phosphate + GTP + H(+) = GDP-alpha-D-mannose + diphosphate [RHEA:15229]
